Brassinosteroid biosynthesis in Solanum lycopersicum
Subsystem of Tomato (AsaLap/PlantGEMs), a genome-scale metabolic model of Solanum lycopersicum. It holds 14 reactions and 5 genes.

- 6-Oxocampestanol + Oxygen_c + NADPH → Cathasterone + NADP+ + H2O_c in the cytosol. DWF4 (DWARF 4) (EC 1.14.13.-), encoded by Solyc02g085360.4.1.
- Cathasterone + Oxygen_c + Reduced acceptor → Teasterone + H2O_c + Acceptor in the cytosol. CPD (CABBAGE 3); oxygen binding (EC 1.14.-.-), encoded by Solyc06g051750.3.1.
- Teasterone ⇌ 3-Dehydroteasterone in the cytosol. CYP90D1 (CYTOCHROME P450, FAMILY 90, SUBFAMILY D, POLYPEPTIDE 1); oxidoreductase, acting on paired donors, with incorporation or reduction of molecular oxygen, NADH or NADPH as one donor, and incorporation of one atom of oxygen / oxygen binding (EC 1.14.-.-), encoded by Solyc03g121510.4.1.
- Campesterol + Oxygen_c + NADPH → 22alpha-Hydroxy-campesterol + NADP+ + H2O_c in the cytosol. DWF4 (DWARF 4) (EC 1.14.13.-), encoded by Solyc02g085360.4.1.
- 6-Deoxocastasterone + Oxygen_c → 6alpha-Hydroxy-castasterone + H2O_c in the cytosol. BR6OX2/CYP85A2 (BRASSINOSTEROID-6-OXIDASE 2); monooxygenase/ oxygen binding (EC 1.14.-.-), encoded by Solyc02g089160.3.1 or Solyc02g065750.3.1 or Solyc02g089160.3.1 or Solyc02g065750.3.1.
- 6alpha-Hydroxy-castasterone → Castasterone in the cytosol. BR6OX2/CYP85A2 (BRASSINOSTEROID-6-OXIDASE 2); monooxygenase/ oxygen binding (EC 1.14.-.-), encoded by Solyc02g089160.3.1 or Solyc02g065750.3.1 or Solyc02g089160.3.1 or Solyc02g065750.3.1.
- Campest-4-en-3-one + Oxygen_c + NADPH → 22alpha-Hydroxy-campest-4-en-3-one + NADP+ + H2O_c in the cytosol. DWF4 (DWARF 4) (EC 1.14.13.-), encoded by Solyc02g085360.4.1.
- 5alpha-Campestan-3-one + Oxygen_c + NADPH → 22alpha-Hydroxy-5alpha-campestan-3-one + NADP+ + H2O_c in the cytosol. DWF4 (DWARF 4) (EC 1.14.13.-), encoded by Solyc02g085360.4.1.
- Campestanol + Oxygen_c + NADPH → 6-Deoxocathasterone + NADP+ + H2O_c in the cytosol. DWF4 (DWARF 4) (EC 1.14.13.-), encoded by Solyc02g085360.4.1.
- 6-Deoxocathasterone + Oxygen_c → 6-Deoxoteasterone + H2O_c in the cytosol. CPD (CABBAGE 3); oxygen binding (EC 1.14.-.-), encoded by Solyc06g051750.3.1.
- 6-Deoxoteasterone ⇌ 3-Dehydro-6-deoxoteasterone in the cytosol. CYP90D1 (CYTOCHROME P450, FAMILY 90, SUBFAMILY D, POLYPEPTIDE 1); oxidoreductase, acting on paired donors, with incorporation or reduction of molecular oxygen, NADH or NADPH as one donor, and incorporation of one atom of oxygen / oxygen binding (EC 1.14.-.-), encoded by Solyc03g121510.4.1.
- 3-Dehydro-6-deoxoteasterone + Oxygen_c → 3-Dehydroteasterone + H2O_c in the cytosol. BR6OX2/CYP85A2 (BRASSINOSTEROID-6-OXIDASE 2); monooxygenase/ oxygen binding (EC 1.14.-.-), encoded by Solyc02g089160.3.1 or Solyc02g065750.3.1 or Solyc02g089160.3.1 or Solyc02g065750.3.1.
- 6-Deoxoteasterone + Oxygen_c → Teasterone + H2O_c in the cytosol. BR6OX2/CYP85A2 (BRASSINOSTEROID-6-OXIDASE 2); monooxygenase/ oxygen binding (EC 1.14.-.-), encoded by Solyc02g089160.3.1 or Solyc02g065750.3.1 or Solyc02g089160.3.1 or Solyc02g065750.3.1.
- 6-Deoxotyphasterol + Oxygen_c → Typhasterol + H2O_c in the cytosol. BR6OX2/CYP85A2 (BRASSINOSTEROID-6-OXIDASE 2); monooxygenase/ oxygen binding (EC 1.14.-.-), encoded by Solyc02g089160.3.1 or Solyc02g065750.3.1 or Solyc02g089160.3.1 or Solyc02g065750.3.1.

Genes: Solyc02g085360.4.1, Solyc06g051750.3.1, Solyc03g121510.4.1, Solyc02g089160.3.1, Solyc02g065750.3.1